Pathway: D-Amino acid metabolism - Metarhizium brunneum
KEGG pathway mbrn00470
Organism: Metarhizium brunneum (Eukaryotes > Fungi > Ascomycetes > Sordariomycetes)
Projected from a reference pathway through KEGG orthologs, so not all of it need apply to this organism.
Class: Metabolism > Metabolism of other amino acids

Reactions:
- cis-4-Hydroxy-D-proline => 1-Pyrroline-4-hydroxy-2-carboxylate. cis-4-Hydroxy-D-proline + Oxygen <=> 1-Pyrroline-4-hydroxy-2-carboxylate + Hydrogen peroxide (R04221, EC 1.4.3.3). Catalysed by D-amino-acid oxidase: OXDA (26238088), dao1_0 (26239906), dao1_1 (26247253).
- D-Arginine => D-Ornithine. D-Arginine + H2O <=> D-Ornithine + Urea (R02458, EC 3.5.3.10). Catalysed by guanidinobutyrase / D-arginase: GBU1 (26247333), G6M90_00g074890 (90967960).
- D-Ornithine => 5-Amino-2-oxopentanoic acid. D-Ornithine + H2O + Oxygen <=> 5-Amino-2-oxopentanoic acid + Ammonia + Hydrogen peroxide (R02457, EC 1.4.3.3). Catalysed by D-amino-acid oxidase: OXDA, dao1_0, dao1_1.
- D-Arginine => 5-Guanidino-2-oxopentanoate. D-Arginine + H2O + Oxygen <=> 5-Guanidino-2-oxopentanoate + Ammonia + Hydrogen peroxide (R02923, EC 1.4.3.3). Catalysed by D-amino-acid oxidase: OXDA, dao1_0, dao1_1.
- D-Serine <=> Pyruvate. D-Serine <=> Pyruvate + Ammonia (R00221, EC 4.3.1.18). Catalysed by D-serine ammonia-lyase: DSD1 (26239913).
- D-Proline => 1-Pyrroline-2-carboxylate. D-Proline + Oxygen <=> 1-Pyrroline-2-carboxylate + Hydrogen peroxide (R02894, EC 1.4.3.3). Catalysed by D-amino-acid oxidase: OXDA, dao1_0, dao1_1.
